CDP-diacylglycerol biosynthesis in Ancylobacter pratisalsi

Class: Phospholipid metabolism. Proteins placed by automatic annotation (unreviewed entries).

Sub-pathway: CDP-diacylglycerol from sn-glycerol 3-phosphate
Step 3 of 3: phosphatidate cytidylyltransferase (EC 2.7.7.41). Genes: G3A50_19670 (A0A6P1YQF0)
  a 1,2-diacyl-sn-glycero-3-phosphate + CTP + H(+) = a CDP-1,2-diacyl-sn-glycerol + diphosphate [RHEA:16229]
